MapMan bin: Cell cycle organisation > mitosis and meiosis > meiotic recombination > meiotic double strand break processing > MRE11-RAD50-NBS1 (MRN) complex > component NBS1
Species: Solanum lycopersicum
Database: MapMan bin assignment (PLAZA 5.0)
Identifier: 13.3.5.3.1.3
Parent bin: Cell cycle organisation > mitosis and meiosis > meiotic recombination > meiotic double strand break processing > MRE11-RAD50-NBS1 (MRN) complex

Genes assigned to this bin (1):
- Solyc02g081520.3
